D-alanine biosynthesis in Rhizobium metallidurans

Class: Amino-acid biosynthesis. Proteins placed by automatic annotation (unreviewed entries).

Sub-pathway: D-alanine from L-alanine
Step 1 of 1: alanine racemase (EC 5.1.1.1). Genes: GGQ67_001486 (A0A7W6CRW5)
  L-alanine = D-alanine [RHEA:20249]
